# Teichoic acid biosynthesis - Flammeovirga sp. MY04
KEGG pathway flm00552
Organism: Flammeovirga sp. MY04 (Prokaryotes > Bacteria > Bacteroidota > Flammeovirga)
Genes are placed on KEGG's reference pathway by orthology. The organism may not use every step.
Class: Metabolism > Glycan biosynthesis and metabolism

Teichoic acids (TAs) are a class of cell surface glycopolymers found in the cell wall of Gram-positive bacteria. They are anionic polymers consisting of glycerol phosphate (GroP) or ribitol phosphate (RboP) repeat units linked by phosphodiester bonds. There are two types of teichoic acids: wall teichoic acid (WTA), which is attached to peptidoglycan by a disaccharide linkage unit, and lipoteichoic acid (LTA), which is attached to the plasma membrane by the Glc-DAG anchor. The repat units of both WTA and LTA may further be modified by glycosyl residues and/or D-alanine esters, generating structural variations.

Reactions
* di-trans,poly-cis-Undecaprenyl diphosphate => di-trans,poly-cis-Undecaprenyl phosphate. di-trans,poly-cis-Undecaprenyl diphosphate + H2O <=> di-trans,poly-cis-Undecaprenyl phosphate + Orthophosphate (R05627, EC 3.6.1.27). Catalysed by undecaprenyl-diphosphatase: MY04_3980; undecaprenyl-diphosphatase: MY04_2272.
* UDP-N-acetyl-D-glucosamine + di-trans,poly-cis-Undecaprenyl phosphate => N-Acetyl-alpha-D-glucosaminyl-diphospho-ditrans,octacis-undecaprenol. UDP-N-acetyl-D-glucosamine + di-trans,poly-cis-Undecaprenyl phosphate <=> N-Acetyl-alpha-D-glucosaminyl-diphospho-ditrans,octacis-undecaprenol + UMP (R12859, EC 2.7.8.33). Catalysed by UDP-GlcNAc:undecaprenyl-phosphate/decaprenyl-phosphate GlcNAc-1-phosphate transferase: MY04_0239, MY04_0480.
